# Solute transport > carrier-mediated transport > CDF superfamily > CaCA family > cation:calcium cation exchanger (CCX-type)

Organism: Ostreococcus lucimarinus
Source: MapMan bin assignment (Mercator4 X4, Ensembl Plants 39)

Genes assigned to this bin (4):
- OSTLU_2890 (CaCA family transporter: sodium ion/potassium ion/calcium ion)
- OSTLU_1885 (CaCA family transporter: sodium ion/potassium ion/calcium ion)
- OSTLU_87097 (CaCA family transporter: sodium ion/calcium ion)
- OSTLU_94245 (CaCA family transporter: sodium ion/potassium ion/calcium ion)

Identifier: 24.2.9.1.2
Parent bin: Solute transport > carrier-mediated transport > CDF superfamily > CaCA family
